Lipid metabolism > galactolipid and sulfolipid biosynthesis > monogalactosyldiacylglycerol synthase (MGD)
Petunia axillaris, MapMan bin assignment (PLAZA 5.0)

Identifier: 5.3.2
Parent bin: Lipid metabolism > galactolipid and sulfolipid biosynthesis

Genes assigned to this bin (3):
- Peaxi162Scf02135g00021
- Peaxi162Scf00045g01930
- Peaxi162Scf00088g00096
